# Arginine and proline metabolism - Jeotgalibaca ciconiae
KEGG pathway jeh00330
Organism: Jeotgalibaca ciconiae (Prokaryotes > Bacteria > Bacilli > Jeotgalibaca)
Derived from the reference map by orthology, which does not show that the pathway is active here.
Class: Metabolism > Amino acid metabolism

[Proline biosynthesis, glutamate => proline (module M00015, complete in this genome)]
1) L-Glutamate => L-Glutamyl 5-phosphate. ATP + L-Glutamate <=> ADP + L-Glutamyl 5-phosphate (R00239, EC 2.7.2.11). Catalysed by glutamate 5-kinase: proB (EJN90_05310).
2) L-Glutamyl 5-phosphate => L-Glutamate 5-semialdehyde. L-Glutamate 5-semialdehyde + Orthophosphate + NADP+ <=> L-Glutamyl 5-phosphate + NADPH + H+ (R03313, EC 1.2.1.41). Catalysed by glutamate-5-semialdehyde dehydrogenase: EJN90_05315.
3) L-Glutamate 5-semialdehyde <=> (S)-1-Pyrroline-5-carboxylate. L-Glutamate 5-semialdehyde <=> (S)-1-Pyrroline-5-carboxylate + H2O (R03314). Non-enzymatic.
4) (S)-1-Pyrroline-5-carboxylate <=> L-Proline. L-Proline + NADP+ <=> (S)-1-Pyrroline-5-carboxylate + NADPH + H+ (R01251, EC 1.5.1.2). Catalysed by pyrroline-5-carboxylate reductase: proC (EJN90_10185).

[Further reactions]
* (S)-1-Pyrroline-5-carboxylate <=> L-Proline. L-Proline + NAD+ <=> (S)-1-Pyrroline-5-carboxylate + NADH + H+ (R01248, EC 1.5.1.2). Catalysed by pyrroline-5-carboxylate reductase: proC.
* 4-Guanidinobutanamide => 4-Guanidinobutanoate. 4-Guanidinobutanamide + H2O <=> 4-Guanidinobutanoate + Ammonia (R03180, EC 3.5.1.4). Catalysed by amidase: EJN90_00240, EJN90_01825.
* Putrescine => N-Acetylputrescine. Acetyl-CoA + Putrescine <=> CoA + N-Acetylputrescine (R01154, EC 2.3.1.57). Catalysed by diamine N-acetyltransferase: EJN90_00680, EJN90_03035.
* Creatinine => N-Methylhydantoin. Creatinine + H2O <=> N-Methylhydantoin + Ammonia (R02922, EC 3.5.4.21). Catalysed by cytosine/creatinine deaminase: EJN90_04080.
* N-Methylhydantoin <=> N-Carbamoylsarcosine. ATP + N-Methylhydantoin + 2 H2O <=> ADP + Orthophosphate + N-Carbamoylsarcosine (R03187, EC 3.5.2.14). Catalysed by N-methylhydantoinase A: EJN90_02350.
* L-1-Pyrroline-3-hydroxy-5-carboxylate => Hydroxyproline. Hydroxyproline + NAD+ <=> L-1-Pyrroline-3-hydroxy-5-carboxylate + NADH + H+ (R03291, EC 1.5.1.2). Catalysed by pyrroline-5-carboxylate reductase: proC.
* L-1-Pyrroline-3-hydroxy-5-carboxylate => Hydroxyproline. Hydroxyproline + NADP+ <=> L-1-Pyrroline-3-hydroxy-5-carboxylate + NADPH + H+ (R03293, EC 1.5.1.2). Catalysed by pyrroline-5-carboxylate reductase: proC.

[Modules complete in this genome]
* Proline biosynthesis, glutamate => proline (M00015)
